Organism: Helianthus annuus
Source: MapMan bin assignment (PLAZA 5.0)

Genes assigned to this bin (2):
- HanXRQChr09g0255491
- HanXRQChr15g0486831

MapMan bin: RNA biosynthesis > RNA polymerase II-dependent transcription > transcription co-activation > SAGA complex > HAT histone acetyltransferase module > component SGF29
Identifier: 15.3.4.3.1.4
Parent bin: RNA biosynthesis > RNA polymerase II-dependent transcription > transcription co-activation > SAGA complex > HAT histone acetyltransferase module
